# Aminobenzoate degradation - Defluviicoccus sp. SSA4
KEGG pathway dex00627
Organism: Defluviicoccus sp. SSA4 (Prokaryotes > Bacteria > Alphaproteobacteria > Defluviicoccus)
Derived from the reference map by orthology, which does not show that the pathway is active here.
Class: Metabolism > Xenobiotics biodegradation and metabolism

Reactions
  Benzoyl phosphate => Benzoate. Benzoyl phosphate + H2O <=> Benzoate + Orthophosphate (R01421, EC 3.6.1.7). Catalysed by acylphosphatase: HWD60_14065.
  4-Hydroxyphenylglyoxylate => 4-Hydroxybenzaldehyde. 4-Hydroxyphenylglyoxylate <=> 4-Hydroxybenzaldehyde + CO2 (R02672, EC 4.1.1.7). Catalysed by benzoylformate decarboxylase: HWD60_18620.
  alpha-Oxo-benzeneacetic acid => Benzaldehyde. alpha-Oxo-benzeneacetic acid <=> Benzaldehyde + CO2 (R01764, EC 4.1.1.7). Catalysed by benzoylformate decarboxylase: HWD60_18620.
  Phenol => 4-Hydroxybenzoate. 4-Hydroxybenzoate <=> Phenol + CO2 (R01238, EC 4.1.1.61). Catalysed by flavin prenyltransferase: HWD60_16675.
  Crotonoyl-CoA => (S)-3-Hydroxybutanoyl-CoA. (S)-3-Hydroxybutanoyl-CoA <=> Crotonoyl-CoA + H2O (R03026, EC 4.2.1.17). Catalysed by enoyl-CoA hydratase: HWD60_13890.
  Benzonitrile => Benzamide. Benzonitrile + H2O <=> Benzamide (R05596, EC 4.2.1.84). Catalysed by nitrile hydratase subunit alpha: HWD60_02455; nitrile hydratase subunit beta: HWD60_02460.
